AGORA2 Pseudomonas alcaliphila 34: Unassigned
Organism: Pseudomonas alcaliphila 34
6 reactions and 10 genes.
Reactions are grouped by the subsystem they have in other AGORA2 strains.

1. Oxaloacetate Decarboxylase, EC 1.1.1.38, 1.1.1.40, 4.1.1.-, 4.1.1.3
   H+ + Oxaloacetate → CO2 + Pyruvate  (cytoplasm)
   Genes: g.25866.CDS.2056 or g.25866.CDS.2869 or g.25866.CDS.2588

2. Propanoate:CoA ligase (AMP-forming) irreversible
   ATP + H+ + Propionate → Propinol adenylate + Diphosphate  (cytoplasm)
   Genes: g.25866.CDS.467 or g.25866.CDS.220

3. Propinol Adenylate:Coa Ligase (AMP-Forming) Ec:6.2.1.17 Ec:6.2.1.1
   Propinol adenylate + CoA ⇌ AMP + H+ + Propanoyl-CoA  (cytoplasm)
   Genes: g.25866.CDS.220 or g.25866.CDS.467

4. ATP:(R)-Glycerate 3-Phosphotransferase Ec:2.7.1.31
   ATP + D-glycerate → 3-Phospho-D-glycerate + ADP + H+  (cytoplasm)
   Genes: g.25866.CDS.4295 or g.25866.CDS.3273 or g.25866.CDS.2686

5. Isocitrate:NADP+ Oxidoreductase (Decarboxylating) Ec:1.1.1.42
   Isocitrate + NADP+ ⇌ oxalatosuccinate(3-) + H+ + NADPH  (cytoplasm)
   Genes: g.25866.CDS.2944 or g.25866.CDS.2397

6. Oxalosuccinate:NADP+ Oxidoreductase (Decarboxylating) Ec:1.1.1.42
   oxalatosuccinate(3-) + H+ → 2-Oxoglutarate + CO2  (cytoplasm)
   Genes: g.25866.CDS.2944 or g.25866.CDS.2397